Organism: Solanum lycopersicum
Source: MapMan bin assignment (MapMan store resource 539)

Genes assigned to this bin (1):
- Solyc04g074120

MapMan bin: Cell division > meiotic recombination > meiotic crossover > class I interference-sensitive crossover pathway > transverse filament protein of synaptonemal complex (ZYP1/ZIP1)
Identifier: 13.3.5.1.4
Parent bin: Cell division > meiotic recombination > meiotic crossover > class I interference-sensitive crossover pathway
